Molybdopterin biosynthesis in Corynebacterium qintianiae

Class: Cofactor biosynthesis. Proteins placed by automatic annotation (unreviewed entries).

Member: molybdopterin molybdotransferase (EC 2.10.1.1). Genes: G7Y29_03265 (A0A7T0KQ01)
  adenylyl-molybdopterin + molybdate = Mo-molybdopterin + AMP + H(+) [RHEA:35047]
